# Biosynthesis of vancomycin group antibiotics - Propioniciclava soli
KEGG pathway psoi01055
Organism: Propioniciclava soli (Prokaryotes > Bacteria > Actinomycetota > Propioniciclava)
Genes are placed on KEGG's reference pathway by orthology. The organism may not use every step.
Only part of this genome's gene assignments is listed here.
Class: Metabolism > Metabolism of terpenoids and polyketides

## Reactions
* dTDP-glucose => dTDP-4-oxo-6-deoxy-D-glucose. dTDP-glucose <=> dTDP-4-oxo-6-deoxy-D-glucose + H2O (R06513, EC 4.2.1.46). Catalysed by dTDP-glucose 4,6-dehydratase: rfbB (PCC79_14205).
